A KEGG organism pathway
Organism: Aeromonas allosaccharophila (Prokaryotes > Bacteria > other Gammaproteobacteria > Aeromonas)
The steps and any description are KEGG's general ones. This genome's genes are matched to them by orthology.

Reaction sequence 1 (genes listed for only part of it):
Step 1: D-Glyceraldehyde 3-phosphate + Pyruvate <=> 1-Deoxy-D-xylulose 5-phosphate. Pyruvate + D-Glyceraldehyde 3-phosphate <=> 1-Deoxy-D-xylulose 5-phosphate + CO2 (R05636, EC 2.2.1.7). Catalysed by 1-deoxy-D-xylulose-5-phosphate synthase: dxs (I6G90_11845).
Step 2: 1-Deoxy-D-xylulose 5-phosphate => 2-C-Methyl-D-erythritol 4-phosphate. 2-C-Methyl-D-erythritol 4-phosphate + NADP+ <=> 1-Deoxy-D-xylulose 5-phosphate + NADPH + H+ (R05688, EC 1.1.1.267). Catalysed by 1-deoxy-D-xylulose-5-phosphate reductoisomerase: ispC (I6G90_21010).
Step 3: 2-C-Methyl-D-erythritol 4-phosphate => 4-(Cytidine 5'-diphospho)-2-C-methyl-D-erythritol. 2-C-Methyl-D-erythritol 4-phosphate + CTP <=> 4-(Cytidine 5'-diphospho)-2-C-methyl-D-erythritol + Diphosphate (R05633, EC 2.7.7.60). Catalysed by 2-C-methyl-D-erythritol 4-phosphate cytidylyltransferase: ispD (I6G90_12085).
Step 4: 4-(Cytidine 5'-diphospho)-2-C-methyl-D-erythritol => 2-Phospho-4-(cytidine 5'-diphospho)-2-C-methyl-D-erythritol. 4-(Cytidine 5'-diphospho)-2-C-methyl-D-erythritol + ATP <=> 2-Phospho-4-(cytidine 5'-diphospho)-2-C-methyl-D-erythritol + ADP (R05634, EC 2.7.1.148). Catalysed by 4-diphosphocytidyl-2-C-methyl-D-erythritol kinase: ispE (I6G90_10445).
Step 5: 2-Phospho-4-(cytidine 5'-diphospho)-2-C-methyl-D-erythritol => 2-C-Methyl-D-erythritol 2,4-cyclodiphosphate. 2-Phospho-4-(cytidine 5'-diphospho)-2-C-methyl-D-erythritol <=> 2-C-Methyl-D-erythritol 2,4-cyclodiphosphate + CMP (R05637, EC 4.6.1.12). Catalysed by 2-C-methyl-D-erythritol 2,4-cyclodiphosphate synthase: ispF (I6G90_12080).
Step 6: 2-C-Methyl-D-erythritol 2,4-cyclodiphosphate => 1-Hydroxy-2-methyl-2-butenyl 4-diphosphate. 2-C-Methyl-D-erythritol 2,4-cyclodiphosphate + 2 Reduced ferredoxin <=> 1-Hydroxy-2-methyl-2-butenyl 4-diphosphate + H2O + 2 Oxidized ferredoxin (R08689, EC 1.17.7.1). Catalysed by (E)-4-hydroxy-3-methylbut-2-enyl-diphosphate synthase: ispG (I6G90_03235). Alternatively: 1-Hydroxy-2-methyl-2-butenyl 4-diphosphate + H2O + Oxidized flavodoxin <=> 2-C-Methyl-D-erythritol 2,4-cyclodiphosphate + Reduced flavodoxin (R10859, EC 1.17.7.3). Catalysed by (E)-4-hydroxy-3-methylbut-2-enyl-diphosphate synthase: ispG.
Step 7: 1-Hydroxy-2-methyl-2-butenyl 4-diphosphate => Isopentenyl diphosphate. 1-Hydroxy-2-methyl-2-butenyl 4-diphosphate + 2 Reduced ferredoxin + 2 H+ <=> Isopentenyl diphosphate + 2 Oxidized ferredoxin + H2O (R05884, EC 1.17.7.4). Catalysed by 4-hydroxy-3-methylbut-2-en-1-yl diphosphate reductase: ispH (I6G90_18875).
Step 8: Isopentenyl diphosphate <=> Dimethylallyl diphosphate. Reaction R01123. No gene is listed for this step.

Reaction sequence 2 (genes listed for only part of it):
Step 1: Dimethylallyl diphosphate + Isopentenyl diphosphate => Geranyl diphosphate. Dimethylallyl diphosphate + Isopentenyl diphosphate <=> Diphosphate + Geranyl diphosphate (R01658, EC 2.5.1.1). Catalysed by farnesyl diphosphate synthase: ispA (I6G90_11840).
Step 2: Geranyl diphosphate + Isopentenyl diphosphate => trans,trans-Farnesyl diphosphate. Geranyl diphosphate + Isopentenyl diphosphate <=> Diphosphate + trans,trans-Farnesyl diphosphate (R02003, EC 2.5.1.10). Catalysed by farnesyl diphosphate synthase: ispA.
Step 3: trans,trans-Farnesyl diphosphate + Isopentenyl diphosphate => Geranylgeranyl diphosphate. Reaction R02061. No gene is listed for this step.

Further reactions:
Acetyl-CoA <=> Acetoacetyl-CoA. 2 Acetyl-CoA <=> CoA + Acetoacetyl-CoA (R00238, EC 2.3.1.9). Catalysed by acetyl-CoA C-acetyltransferase: I6G90_05510.
trans-Anhydromevalonate 5-phosphate => Isopentenyl phosphate. trans-Anhydromevalonate 5-phosphate <=> Isopentenyl phosphate + CO2 (R12895, EC 4.1.1.126). Catalysed by flavin prenyltransferase: I6G90_12280.
1-Hydroxy-2-methyl-2-butenyl 4-diphosphate => Dimethylallyl diphosphate. Dimethylallyl diphosphate + 2 Oxidized ferredoxin + H2O <=> 1-Hydroxy-2-methyl-2-butenyl 4-diphosphate + 2 Reduced ferredoxin + 2 H+ (R08210, EC 1.17.7.4). Catalysed by 4-hydroxy-3-methylbut-2-en-1-yl diphosphate reductase: ispH.
trans,trans-Farnesyl diphosphate => di-trans,poly-cis-Undecaprenyl diphosphate. trans,trans-Farnesyl diphosphate + 8 Isopentenyl diphosphate <=> di-trans,poly-cis-Undecaprenyl diphosphate + 8 Diphosphate (R06447, EC 2.5.1.31). Catalysed by undecaprenyl diphosphate synthase: uppS (I6G90_21000).
trans,trans-Farnesyl diphosphate => all-trans-Octaprenyl diphosphate. trans,trans-Farnesyl diphosphate + 5 Isopentenyl diphosphate <=> all-trans-Octaprenyl diphosphate + 5 Diphosphate (R09248, EC 2.5.1.90). Catalysed by octaprenyl-diphosphate synthase: ispB (I6G90_19720).

Compounds on the reference map, across all species:
Pyruvate; Acetyl-CoA; D-Glyceraldehyde 3-phosphate; Isopentenyl diphosphate; Dimethylallyl diphosphate; Acetoacetyl-CoA; Geranyl diphosphate; Geranylgeranyl diphosphate; (S)-3-Hydroxy-3-methylglutaryl-CoA; (R)-Mevalonate; trans,trans-Farnesyl diphosphate; (R)-5-Phosphomevalonate; (2E,6E)-Farnesol; (R)-5-Diphosphomevalonate; all-trans-Hexaprenyl diphosphate; cis-1,4-Polyisoprene; 2-trans,6-trans-Farnesal; all-trans-Nonaprenyl diphosphate; all-trans-Octaprenyl diphosphate; all-trans-Heptaprenyl diphosphate; all-trans-Pentaprenyl diphosphate; Protein C-terminal S-farnesyl-L-cysteine; di-trans,poly-cis-Undecaprenyl diphosphate; Protein C-terminal S-farnesyl-L-cysteine methyl ester; Phytyl diphosphate; ditrans,polycis-Polyprenyl diphosphate; Polyprenol; 2-C-Methyl-D-erythritol 4-phosphate; 4-(Cytidine 5'-diphospho)-2-C-methyl-D-erythritol; 2-Phospho-4-(cytidine 5'-diphospho)-2-C-methyl-D-erythritol; 1-Deoxy-D-xylulose 5-phosphate; 2-C-Methyl-D-erythritol 2,4-cyclodiphosphate; 1-Hydroxy-2-methyl-2-butenyl 4-diphosphate; Isoprene; 2-cis,6-trans-Farnesyl diphosphate; all-trans-Decaprenyl diphosphate; trans,octacis-Decaprenyl diphosphate; Farnesylcysteine; 2-cis,6-cis-Farnesyl diphosphate; tritrans,heptacis-Undecaprenyl diphosphate; trans,polycis-Polyprenyl diphosphate; S-Farnesyl protein; trans,trans-Farnesyl phosphate; Isopentenyl phosphate; (R)-Mevalonate 3-phosphate; (R)-Mevalonate 3,5-bisphosphate; trans-Anhydromevalonate 5-phosphate

This pathway is Terpenoid backbone biosynthesis - Aeromonas allosaccharophila.
KEGG pathway aall00900
Class: Metabolism > Metabolism of terpenoids and polyketides

Terpenoids, also known as isoprenoids, are a large class of natural products consisting of isoprene (C5) units. There are two biosynthetic pathways, the mevalonate pathway and the non-mevalonate pathway or the MEP/DOXP pathway, for the terpenoid building blocks: isopentenyl diphosphate (IPP) and dimethylallyl diphosphate (DMAPP). The action of prenyltransferases then generates higher-order building blocks: geranyl diphosphate (GPP), farsenyl diphosphate (FPP), and geranylgeranyl diphosphate (GGPP), which are the precursors of monoterpenoids (C10), sesquiterpenoids (C15), and diterpenoids (C20), respectively. Condensation of these building blocks gives rise to the precursors of sterols (C30) and carotenoids (C40). The MEP/DOXP pathway is absent in higher animals and fungi, but in green plants the MEP/DOXP and mevalonate pathways co-exist in separate cellular compartments. The MEP/DOXP pathway, operating in the plastids, is responsible for the formation of essential oil monoterpenes and linalyl acetate, some sesquiterpenes, diterpenes, and carotenoids and phytol. The mevalonate pathway, operating in the cytosol, gives rise to triterpenes, sterols, and most sesquiterpenes.

Related pathways:
Glycolysis / Gluconeogenesis; Ubiquinone and other terpenoid-quinone biosynthesis; Cysteine and methionine metabolism
